Pathway: Mismatch repair - Anaplasma phagocytophilum HZ
KEGG pathway aph03430
Organism: Anaplasma phagocytophilum HZ (Prokaryotes > Bacteria > Alphaproteobacteria > Anaplasma)
Derived from the reference map by orthology, which does not show that the pathway is active here.
Class: Genetic Information Processing > Replication and repair

DNA mismatch repair (MMR) is a highly conserved biological pathway that plays a key role in maintaining genomic stability. MMR corrects DNA mismatches generated during DNA replication, thereby preventing mutations from becoming permanent in dividing cells. MMR also suppresses homologous recombination and was recently shown to play a role in DNA damage signaling. Defects in MMR are associated with genome-wide instability, predisposition to certain types of cancer including HNPCC, resistance to certain chemotherapeutic agents, and abnormalities in meiosis and sterility in mammalian systems. The Escherichia coli MMR pathway has been extensively studied and is well characterized. In E. coli, the mismatch-activated MutS-MutL-ATP complex licenses MutH to incise the nearest unmethylated GATC sequence. UvrD and an exonuclease generate a gap. This gap is filled by pol III and DNA ligase. The GATC sites are then methylated by Dam. Several human MMR proteins have been identified based on their homology to E. coli MMR proteins. These include human homologs of MutS and MutL. Although E. coli MutS and MutL proteins are homodimers, human MutS and MutL homologs are heterodimers. The role of hemimethylated dGATC sites as a signal for strand discrimination is not conserved from E. coli to human. Human MMR is presumed to be nick-directed in vivo, and is thought to discriminate daughter and template strands using a strand-specific nick.

Genes
- mutS (APH_0857): DNA mismatch repair protein MutS [K03555]
- mutL (APH_0939): DNA mismatch repair protein MutL [K03572]
- APH_0903: helicase, UvrD/Rep family [K03657; EC 5.6.2.4]
- xseA (APH_1322): exodeoxyribonuclease VII, large subunit [K03601; EC 3.1.11.6]
- xseB (APH_0079): exodeoxyribonuclease VII, small subunit [K03602; EC 3.1.11.6]
- recJ (APH_1165): single-stranded-DNA-specific exonuclease RecJ [K07462; EC 3.1.-.-]
- ssb (APH_0465): single-strand binding protein [K03111]
- dnaE (APH_1003): DNA polymerase III, alpha subunit [K02337; EC 2.7.7.7]
- dnaN (APH_1097): DNA polymerase III, beta subunit [K02338; EC 2.7.7.7]
- dnaX (APH_1348): DNA polymerase III, subunits gamma and tau [K02343; EC 2.7.7.7]
- holA (APH_1252): DNA polymerase III, delta subunit [K02340; EC 2.7.7.7]
- APH_0783: conserved domain protein [K02341; EC 2.7.7.7]
- dnaQ (APH_0730): DNA polymerase III, epsilon subunit [K02342; EC 2.7.7.7]
- ligA (APH_0138): DNA ligase, NAD-dependent [K01972; EC 6.5.1.2]
